One subsystem of Path2Models BMID000000141432, a genome-scale metabolic model of Cyanidioschyzon merolae strain 10D: 25 reactions and 30 genes.
The model assigns no subsystems; reactions are grouped by the KEGG pathway of their KEGG reaction, so a group may be only a fragment of its pathway. Arrows are two-way because the pipeline did not curate directions.

reaction | equation | compartment | EC | gene rule | PMID
oxalosuccinate carboxy-lyase (2-oxoglutarate-forming) | H(+) + oxalatosuccinate(3-) <=> CO(2) + 2-oxoglutarate | intracellular | 1.1.1.41, 1.1.1.42, 4.1.1.- | CYME_CMT216C or CYME_CMS272C or CYME_CMT412C | -
R00621 | 2 H(+) + 2-oxoglutarate + Thiamine diphosphate <=> CO(2) + 3-Carboxy-1-hydroxypropyl-ThPP | intracellular | 1.2.4.2 | CYME_CMF068C | -
R03316 | [Dihydrolipoyllysine-residue succinyltransferase] S-succinyldihydrolipoyllysine + Thiamine diphosphate <=> 3-Carboxy-1-hydroxypropyl-ThPP + Enzyme N6-(lipoyl)lysine | intracellular | 1.2.4.2 | CYME_CMF068C | -
R03270 | H(+) + [Dihydrolipoyllysine-residue acetyltransferase] S-acetyldihydrolipoyllysine + Thiamine diphosphate <=> 2-Hydroxyethyl-ThPP + Enzyme N6-(lipoyl)lysine | intracellular | 1.2.4.1 | CYME_CMS327C or CYME_CMT256C or CYME_CMI273C or CYME_CMM299C or CYME_CMN017C or CYME_CMN233C or CYME_CMQ234C | -
pyruvate:thiamin diphosphate acetaldehydetransferase (decarboxylating) | H(+) + H(+) + pyruvate + Thiamine diphosphate <=> CO(2) + 2-Hydroxyethyl-ThPP | intracellular | 1.2.4.1, 2.2.1.6, 4.1.1.1 | CYME_CMS327C or CYME_CMT256C or CYME_CMI273C or CYME_CMM299C or CYME_CMN017C or CYME_CMN233C or CYME_CMQ234C | -
ATP:oxaloacetate carboxy-lyase (transphosphorylating;phosphoenolpyruvate-forming) | CO(2) + ADP + phosphoenolpyruvate <=> ATP + oxaloacetate | intracellular | 4.1.1.49 | CMN285C or CYME_CME095C | -
acetyl-CoA:oxaloacetate C-acetyltransferase [(pro-S)-carboxymethyl-forming, ADP-phosphorylating] | CoA + citrate + ATP <=> acetyl-CoA(4-) + oxaloacetate + ADP + phosphate | intracellular | 2.3.3.8, 4.1.3.6 | CYME_CMB118C or CYME_CMB128C or CYME_CMA040C or CYME_CMJ293C or CYME_CMM068C or CYME_CMQ191C | -
acetyl-CoA:enzyme N6-(dihydrolipoyl)lysine S-acetyltransferase | dihydrolipoylprotein + acetyl-CoA(4-) <=> CoA + [Dihydrolipoyllysine-residue acetyltransferase] S-acetyldihydrolipoyllysine | intracellular | 2.3.1.12 | CYME_CMI273C or CYME_CMN017C or CYME_CMN233C or CYME_CMM299C or CYME_CMQ234C or CYME_CMS327C or CYME_CMT256C | -
acetyl-CoA:oxaloacetate C-acetyltransferase (thioester-hydrolysing) | H2O + acetyl-CoA(4-) + oxaloacetate <=> H(+) + CoA + citrate | intracellular | 2.3.3.1, 2.3.3.3, 4.1.3.7 | CYME_CMA040C or CYME_CMJ293C or CYME_CMM068C or CYME_CMQ191C or CYME_CMB118C or CYME_CMB128C | -
citrate hydro-lyase (cis-aconitate-forming) | H2O + cis-aconitate(3-) <=> citrate | intracellular | 4.2.1.3, 4.2.1.4 | CYME_CMT561C | -
pyruvate:ferredoxin 2-oxidoreductase (CoA-acetylating) | H(+) + CO(2) + reduced ferredoxin + acetyl-CoA(4-) <=> CoA + oxidized ferredoxin + pyruvate | intracellular | 1.2.7.-, 1.2.7.1 | CYME_CMI273C or CYME_CMM299C or CYME_CMN017C or CYME_CMN233C or CYME_CMQ234C or CYME_CMS327C or CYME_CMT256C | -
2-oxoglutarate:ferredoxin oxidoreductase (decarboxylating) | 2 H(+) + CO(2) + 2 reduced ferredoxin + succinyl-CoA(5-) <=> CoA + 2 oxidized ferredoxin + 2-oxoglutarate | intracellular | 1.2.7.3 | CYME_CMF068C or CYME_CMJ055C or CYME_CMM299C or CYME_CMQ234C | -
Isocitrate:NAD+ oxidoreductase (decarboxylating) | NAD(+) + isocitrate(3-) <=> NADH(2-) + CO(2) + 2-oxoglutarate | intracellular | 1.1.1.286, 1.1.1.41 | CYME_CMS272C or CYME_CMT412C or CYME_CMT216C | -
GTP:oxaloacetate carboxy-lyase (adding GTP;phosphoenolpyruvate-forming) | H(+) + oxaloacetate + GTP <=> CO(2) + GDP(2-) + phosphoenolpyruvate | intracellular | 4.1.1.32 | CYME_CME095C or CMN285C | -
ITP:oxaloacetate carboxy-lyase (adding ITP; phosphoenolpyruvate-forming) | H(+) + CO(2) + phosphoenolpyruvate + IDP <=> ITP(3-) + oxaloacetate | intracellular | 4.1.1.32, 4.1.1.49 | CYME_CME095C or CMN285C | -
Succinate:CoA ligase (IDP-forming) | H(+) + phosphate + IDP + succinyl-CoA(5-) <=> CoA + succinate(2-) + ITP(3-) | intracellular | 6.2.1.4 | CYME_CMH132C or CYME_CMT209C | -
Succinate:CoA ligase (ADP-forming) | ADP + phosphate + succinyl-CoA(5-) <=> CoA + succinate(2-) + ATP | intracellular | 6.2.1.4, 6.2.1.5 | CYME_CMH132C or CYME_CMT209C | -
Succinate:CoA ligase (GDP-forming) | H(+) + CoA + succinate(2-) + GTP <=> GDP(2-) + phosphate + succinyl-CoA(5-) | intracellular | 6.2.1.4 | CYME_CMH132C or CYME_CMT209C | -
succinyl-CoA:enzyme N6-(dihydrolipoyl)lysine S-succinyltransferase | dihydrolipoylprotein + succinyl-CoA(5-) <=> CoA + [Dihydrolipoyllysine-residue succinyltransferase] S-succinyldihydrolipoyllysine | intracellular | 2.3.1.61 | CYME_CMJ055C or CYME_CMF068C or CYME_CMM299C or CYME_CMQ234C | -
Succinate:ubiquinone oxidoreductase | succinate(2-) + Ubiquinone <=> Ubiquinol + fumarate(2-) | intracellular | 1.3.5.1 | CYME_CMT582C | -
(S)-malate hydro-lyase (fumarate-forming) | H2O + fumarate(2-) <=> (S)-malate | intracellular | 4.2.1.2 | CYME_CMD058C | -
(S)-malate:NAD+ oxidoreductase | H(+) + NADH(2-) + oxaloacetate <=> NAD(+) + (S)-malate | intracellular | 1.1.1.299, 1.1.1.37, 1.1.1.38 | CYME_CMP193C or CYME_CMT611C | -
enzyme N6-(dihydrolipoyl)lysine:NAD+ oxidoreductase | H(+) + NADH(2-) + Enzyme N6-(lipoyl)lysine <=> dihydrolipoylprotein + NAD(+) | intracellular | 1.8.1.4 | CYME_CMM299C or CYME_CMQ234C or CYME_CMF068C or CYME_CMJ055C or CYME_CMH008C or CYME_CML146C or CYME_CML168C or CYME_CMI273C or CYME_CMN017C or CYME_CMN233C or CYME_CMS327C or CYME_CMT256C | -
Isocitrate:NADP+ oxidoreductase | H(+) + oxalatosuccinate(3-) + NADPH <=> NADP(+) + isocitrate(3-) | intracellular | 1.1.1.42 | CYME_CMT216C or CYME_CMS272C or CYME_CMT412C | -
isocitrate hydro-lyase (cis-aconitate-forming) | H2O + cis-aconitate(3-) <=> isocitrate(3-) | intracellular | 4.2.1.3 | CYME_CMT561C | -

Genes: CYME_CMS327C, CYME_CMT256C, CYME_CMI273C, CYME_CMM299C, CYME_CMN017C, CYME_CMN233C, CYME_CMQ234C, CYME_CMF068C, CYME_CMJ055C, CYME_CMH008C, CYME_CML146C, CYME_CML168C, CMN285C, CYME_CME095C, CYME_CMH132C, CYME_CMT209C, CYME_CMT216C, CYME_CMS272C, CYME_CMT412C, CYME_CMB118C, CYME_CMB128C, CYME_CMA040C, CYME_CMJ293C, CYME_CMM068C, CYME_CMQ191C, CYME_CMT582C, CYME_CMD058C, CYME_CMT561C, CYME_CMP193C, CYME_CMT611C

Subsystem: Citrate cycle (TCA cycle)